Urate degradation in Rhizobium skierniewicense

Class: Purine metabolism. Proteins placed by automatic annotation (unreviewed entries).

Sub-pathway: (S)-allantoin from urate
Step 3 of 3: 2-oxo-4-hydroxy-4-carboxy-5-ureidoimidazoline decarboxylase (EC 4.1.1.97). Genes: GGQ73_001464 (A0A7W6G1J9)
  5-hydroxy-2-oxo-4-ureido-2,5-dihydro-1H-imidazole-5-carboxylate + H(+) = (S)-allantoin + CO2 [RHEA:26301]
